Lipoprotein biosynthesis (signal peptide cleavage) in Thermocrinis minervae

Class: Protein modification. Proteins placed by automatic annotation (unreviewed entries).

Other members. Genes: lspA (SAMN05444391_0011, A0A1M6PZ65)
